Hydrogen sulfide biosynthesis in Fusarium flagelliforme

Class: Sulfur metabolism. Proteins placed by automatic annotation (unreviewed entries).

Sub-pathway: sulfite from sulfate
Step 1 of 3: sulfate adenylyltransferase (EC 2.7.7.4); adenylyl-sulfate kinase (EC 2.7.1.25). Genes: MET3 (FIE12Z_8058, A0A395MKI1)
  sulfate + ATP + H(+) = adenosine 5'-phosphosulfate + diphosphate [RHEA:18133]
  adenosine 5'-phosphosulfate + ATP = 3'-phosphoadenylyl sulfate + ADP + H(+) [RHEA:24152]
Step 2 of 3: adenylyl-sulfate kinase (EC 2.7.1.25). Genes: FIE12Z_3931 (A0A395MVZ2)
  adenosine 5'-phosphosulfate + ATP = 3'-phosphoadenylyl sulfate + ADP + H(+) [RHEA:24152]
